DUMP biosynthesis in Cettia cetti

Class: Pyrimidine metabolism. Proteins placed by automatic annotation (unreviewed entries).

Sub-pathway: dUMP from dCTP (dUTP route)
Step 2 of 2: dUTP diphosphatase (EC 3.6.1.23). Genes: Dut (CETCET_R03334, A0A7L3R250)
  dUTP + H2O = dUMP + diphosphate + H(+) [RHEA:10248]
